Disease: oocyte/zygote/embryo maturation arrest 24
Species: Mus musculus
Database: Rat Genome Database disease ontology annotations
Description: An oocyte/zygote/embryo maturation arrest that is characterized by female infertility due to preimplantation embryo maturation arrest and that has material basis in homozygous mutation in the TUBA1C gene on chromosome 12q13.12.
Identifier: DOID:0061326
Synonyms: OZEMA24
Parent terms: is a autosomal recessive disease; is a oocyte/zygote/embryo maturation arrest; is a Female Infertility
Evidence codes: ISO sequence orthology

Genes annotated directly (1):
- Tuba1c (tubulin, alpha 1C): ISO from ClinVar; ISO from OMIM
